Coenzyme A biosynthesis in Hoylesella pleuritidis F0068

Class: Cofactor biosynthesis. Proteins placed by automatic annotation (unreviewed entries).

Sub-pathway: CoA from (R)-pantothenate
Step 3 of 5: phosphopantothenoylcysteine decarboxylase (EC 4.1.1.36); phosphopantothenate--cysteine ligase (CTP) (EC 6.3.2.5). Genes: coaBC (HMPREF1218_1602, U2L6G9)
  N-[(R)-4-phosphopantothenoyl]-L-cysteine + H(+) = (R)-4'-phosphopantetheine + CO2 [RHEA:16793]
  (R)-4'-phosphopantothenate + L-cysteine + CTP = N-[(R)-4-phosphopantothenoyl]-L-cysteine + CMP + diphosphate + H(+) [RHEA:19397]
Step 4 of 5: pantetheine-phosphate adenylyltransferase (EC 2.7.7.3). Genes: coaD (HMPREF1218_0873, U2L0G1)
  (R)-4'-phosphopantetheine + ATP + H(+) = 3'-dephospho-CoA + diphosphate [RHEA:19801]
Step 5 of 5: dephospho-CoA kinase (EC 2.7.1.24). Genes: coaE (HMPREF1218_2089, U2KWL0)
  3'-dephospho-CoA + ATP = ADP + CoA + H(+) [RHEA:18245]
